Organism: Quercus lobata
Source: MapMan bin assignment (PLAZA 5.0)

Genes assigned to this bin (1):
- QL03p017813

MapMan bin: RNA processing > pre-mRNA splicing > spliceosome-associated non-snRNP MOS4-associated complex (MAC) > associated components > component Bud13
Identifier: 16.2.5.2.10
Parent bin: RNA processing > pre-mRNA splicing > spliceosome-associated non-snRNP MOS4-associated complex (MAC) > associated components
